One subsystem of Gut microbiome atlas model msp_1000, a genome-scale metabolic model of unclassified Barnesiellaceae (metagenomic species pangenome msp_1000): 10 reactions.
The model file names no subsystems; reactions are grouped by the subsystem or pathway that their identifiers have in BiGG, VMH, KEGG or MetaCyc, so a group may be only a fragment of its pathway.

- L-Rhamnose ⇌ L-Rhamnulose in the cytosol. L-Rhamnose ketol-isomerase (EC 5.3.1.14), no gene assigned.
- ATP + L-Rhamnulose ⇌ ADP + L-Rhamnulose 1-phosphate in the cytosol. ATP:L-rhamnulose 1-phosphotransferase (EC 2.7.1.5), no gene assigned.
- L-Rhamnulose 1-phosphate ⇌ Glycerone-phosphate + L-Lactaldehyde in the cytosol. L-Rhamnulose-1-phosphate lactaldehyde-lyase (EC 4.1.2.19), no gene assigned.
- D-fructose-1-phosphate → Glycerone-phosphate + D-Glyceraldehyde in the cytosol. D-Fructose 1-phosphate D-glyceraldehyde-3-phosphate-lyase (EC 4.1.2.13), no gene assigned.
- L-Fucose ⇌ L-Fuculose in the cytosol. L-Fucose ketol-isomerase (EC 5.3.1.25), no gene assigned.
- H+ + D-Mannose + Protein N-pros-phosphohistidine → D-mannose-6-phosphate + Protein histidine in the cytosol. Protein-N(pai)-phosphohistidine:sugar N(pai)-phosphotransferase (EC 2.7.1.69), no gene assigned.
- D-mannose-6-phosphate ⇌ D-Mannose1-phosphate in the cytosol. D-Mannose 6-phosphate 1,6-phosphomutase (EC 5.4.2.8), no gene assigned.
- GTP + D-Mannose1-phosphate ⇌ PPi + GDP-mannose in the cytosol. GTP:alpha-D-mannose-1-phosphate guanylyltransferase (EC 2.7.7.13), no gene assigned.
- GDP-mannose → H2O + GDP-4-dehydro-D-rhamnose in the cytosol. GDPmannose 4,6-hydro-lyase (EC 4.2.1.47), no gene assigned.
- NADPH + H+ + GDP-4-dehydro-D-rhamnose → NADP + GDP-L-fucose in the cytosol. GDP-L-fucose:NADP+ 4-oxidoreductase (3,5-epimerizing) (EC 1.1.1.271), no gene assigned.

Subsystem: Fructose and mannose metabolism